IMP biosynthesis via de novo pathway in Gordonia araii NBRC 100433

Class: Purine metabolism. Proteins placed by automatic annotation (unreviewed entries).

Sub-pathway: IMP from 5-formamido-1-(5-phospho-D-ribosyl)imidazole-4-carboxamide
Step 1 of 1: IMP cyclohydrolase (EC 3.5.4.10); phosphoribosylaminoimidazolecarboxamide formyltransferase (EC 2.1.2.3). Genes: purH (GOARA_056_01750, G7H3K2)
  IMP + H2O = 5-formamido-1-(5-phospho-D-ribosyl)imidazole-4-carboxamide [RHEA:18445]
  (6R)-10-formyltetrahydrofolate + 5-amino-1-(5-phospho-beta-D-ribosyl)imidazole-4-carboxamide = 5-formamido-1-(5-phospho-D-ribosyl)imidazole-4-carboxamide + (6S)-5,6,7,8-tetrahydrofolate [RHEA:22192]

Sub-pathway: N(1)-(5-phospho-D-ribosyl)glycinamide from 5-phospho-alpha-D-ribose 1-diphosphate
Step 1 of 2: amidophosphoribosyltransferase (EC 2.4.2.14). Genes: purF (GOARA_056_00370, G7H365)
  5-phospho-beta-D-ribosylamine + L-glutamate + diphosphate = 5-phospho-alpha-D-ribose 1-diphosphate + L-glutamine + H2O [RHEA:14905]
Step 2 of 2: phosphoribosylamine--glycine ligase (EC 6.3.4.13). Genes: purD (GOARA_082_00500, G7H736)
  5-phospho-beta-D-ribosylamine + glycine + ATP = N(1)-(5-phospho-beta-D-ribosyl)glycinamide + ADP + phosphate + H(+) [RHEA:17453]

Sub-pathway: N(2)-formyl-N(1)-(5-phospho-D-ribosyl)glycinamide from N(1)-(5-phospho-D-ribosyl)glycinamide (10-formyl THF route)
Step 1 of 1: phosphoribosylglycinamide formyltransferase 1 (EC 2.1.2.2). Genes: purN (GOARA_056_01740, G7H3K1)
  N(1)-(5-phospho-beta-D-ribosyl)glycinamide + (6R)-10-formyltetrahydrofolate = N(2)-formyl-N(1)-(5-phospho-beta-D-ribosyl)glycinamide + (6S)-5,6,7,8-tetrahydrofolate + H(+) [RHEA:15053]

Sub-pathway: N(2)-formyl-N(1)-(5-phospho-D-ribosyl)glycinamide from N(1)-(5-phospho-D-ribosyl)glycinamide (formate route)
Step 1 of 1: phosphoribosylglycinamide formyltransferase 2 (EC 6.3.1.21). Genes: purT (GOARA_053_00390, G7H2Y7)
  N(1)-(5-phospho-beta-D-ribosyl)glycinamide + formate + ATP = N(2)-formyl-N(1)-(5-phospho-beta-D-ribosyl)glycinamide + ADP + phosphate + H(+) [RHEA:24829]

Sub-pathway: 5-amino-1-(5-phospho-D-ribosyl)imidazole from N(2)-formyl-N(1)-(5-phospho-D-ribosyl)glycinamide
Step 1 of 2: phosphoribosylformylglycinamidine synthase (EC 6.3.5.3). Genes: purL (GOARA_056_00290, G7H357), purS (GOARA_082_00660, G7H752)
  N(2)-formyl-N(1)-(5-phospho-beta-D-ribosyl)glycinamide + L-glutamine + ATP + H2O = 2-formamido-N(1)-(5-O-phospho-beta-D-ribosyl)acetamidine + L-glutamate + ADP + phosphate + H(+) [RHEA:17129]
Step 1 of 2: phosphoribosylformylglycinamidine synthase (EC 6.3.5.3); glutaminase (EC 3.5.1.2). Genes: purQ (GOARA_082_00670, G7H753)
  N(2)-formyl-N(1)-(5-phospho-beta-D-ribosyl)glycinamide + L-glutamine + ATP + H2O = 2-formamido-N(1)-(5-O-phospho-beta-D-ribosyl)acetamidine + L-glutamate + ADP + phosphate + H(+) [RHEA:17129]
  L-glutamine + H2O = L-glutamate + NH4(+) [RHEA:15889]
Step 2 of 2: phosphoribosylformylglycinamidine cyclo-ligase (EC 6.3.3.1). Genes: purM (GOARA_056_00380, G7H366)
  2-formamido-N(1)-(5-O-phospho-beta-D-ribosyl)acetamidine + ATP = 5-amino-1-(5-phospho-beta-D-ribosyl)imidazole + ADP + phosphate + H(+) [RHEA:23032]

Sub-pathway: 5-amino-1-(5-phospho-D-ribosyl)imidazole-4-carboxylate from 5-amino-1-(5-phospho-D-ribosyl)imidazole (N5-CAIR route)
Step 1 of 2: 5-(carboxyamino)imidazole ribonucleotide synthase (EC 6.3.4.18). Genes: purK (GOARA_019_00270, G7GYS0)
  5-amino-1-(5-phospho-beta-D-ribosyl)imidazole + hydrogencarbonate + ATP = 5-carboxyamino-1-(5-phospho-D-ribosyl)imidazole + ADP + phosphate + 2 H(+) [RHEA:19317]
Step 2 of 2: 5-(carboxyamino)imidazole ribonucleotide mutase (EC 5.4.99.18). Genes: purE (GOARA_019_00260, G7GYR9)
  5-carboxyamino-1-(5-phospho-D-ribosyl)imidazole + H(+) = 5-amino-1-(5-phospho-D-ribosyl)imidazole-4-carboxylate [RHEA:13193]

Sub-pathway: 5-amino-1-(5-phospho-D-ribosyl)imidazole-4-carboxamide from 5-amino-1-(5-phospho-D-ribosyl)imidazole-4-carboxylate
Step 1 of 2: phosphoribosylaminoimidazolesuccinocarboxamide synthase (EC 6.3.2.6). Genes: purC (GOARA_082_00570, G7H743)
  5-amino-1-(5-phospho-D-ribosyl)imidazole-4-carboxylate + L-aspartate + ATP = (2S)-2-[5-amino-1-(5-phospho-beta-D-ribosyl)imidazole-4-carboxamido]succinate + ADP + phosphate + 2 H(+) [RHEA:22628]
Step 2 of 2: adenylosuccinate lyase (EC 4.3.2.2). Genes: purB (GOARA_082_00550, G7H741)
  N(6)-(1,2-dicarboxyethyl)-AMP = fumarate + AMP [RHEA:16853]
  (2S)-2-[5-amino-1-(5-phospho-beta-D-ribosyl)imidazole-4-carboxamido]succinate = 5-amino-1-(5-phospho-beta-D-ribosyl)imidazole-4-carboxamide + fumarate [RHEA:23920]

Sub-pathway: formate from 10-formyl-5,6,7,8-tetrahydrofolate
Step 1 of 1: formyltetrahydrofolate deformylase (EC 3.5.1.10). Genes: purU (GOARA_082_00250, G7H713)
  (6R)-10-formyltetrahydrofolate + H2O = (6S)-5,6,7,8-tetrahydrofolate + formate + H(+) [RHEA:19833]
